A KEGG organism pathway
Organism: Bacteroides thetaiotaomicron VPI-5482 (Prokaryotes > Bacteria > Bacteroidota > Bacteroides)
Genes are placed on KEGG's reference pathway by orthology. The organism may not use every step.

Reaction sequence 1
1. 3-Phospho-D-glycerate => 3-Phosphonooxypyruvate. 3-Phospho-D-glycerate + NAD+ <=> 3-Phosphonooxypyruvate + NADH + H+ (R01513, EC 1.1.1.95). Catalysed by D-3-phosphoglycerate dehydrogenase / 2-oxoglutarate reductase: BT_1152.
2. 3-Phosphonooxypyruvate => O-Phospho-L-serine. O-Phospho-L-serine + 2-Oxoglutarate <=> 3-Phosphonooxypyruvate + L-Glutamate (R04173, EC 2.6.1.52). Catalysed by phosphoserine aminotransferase: BT_1153.
3. O-Phospho-L-serine => L-Serine. O-Phospho-L-serine + H2O <=> L-Serine + Orthophosphate (R00582, EC 3.1.3.3). Catalysed by phosphoserine phosphatase: BT_0832.

Reaction sequence 2 (genes listed for only part of it)
1. D-Ribulose 5-phosphate + Formaldehyde => D-arabino-Hex-3-ulose 6-phosphate. Reaction R05338. No gene is listed for this step.
2. D-arabino-Hex-3-ulose 6-phosphate => D-Fructose 6-phosphate. Reaction R05339. No gene is listed for this step.
3. D-Fructose 6-phosphate => D-Fructose 1,6-bisphosphate. ATP + D-Fructose 6-phosphate <=> ADP + D-Fructose 1,6-bisphosphate (R00756, EC 2.7.1.11). Catalysed by 6-phosphofructokinase 1: BT_1102, BT_2062; ATP-dependent phosphofructokinase / diphosphate-dependent phosphofructokinase: BT_3356.
4. D-Fructose 1,6-bisphosphate <=> D-Glyceraldehyde 3-phosphate. D-Fructose 1,6-bisphosphate <=> Glycerone phosphate + D-Glyceraldehyde 3-phosphate (R01068, EC 4.1.2.13). Catalysed by fructose-bisphosphate aldolase, class II: BT_1691; fructose-bisphosphate aldolase, class I: BT_1106, BT_1659.

Further reactions
Glycine => L-Serine. 5,10-Methylenetetrahydrofolate + Glycine + H2O <=> Tetrahydrofolate + L-Serine (R00945, EC 2.1.2.1). Catalysed by glycine hydroxymethyltransferase: BT_0738.
Hydroxypyruvate => D-Glycerate. D-Glycerate + NAD+ <=> Hydroxypyruvate + NADH + H+ (R01388, EC 1.1.1.29). Catalysed by glycerate dehydrogenase: BT_1207.
2-Phospho-D-glycerate <=> Phosphoenolpyruvate. 2-Phospho-D-glycerate <=> Phosphoenolpyruvate + H2O (R00658, EC 4.2.1.11). Catalysed by enolase 1/2/3: BT_4572.
Oxaloacetate => (S)-Malate. (S)-Malate + NAD+ <=> Oxaloacetate + NADH + H+ (R00342, EC 1.1.1.37). Catalysed by malate dehydrogenase: BT_2510, BT_3911.
Acetate <=> Acetyl phosphate. ATP + Acetate <=> ADP + Acetyl phosphate (R00315, EC 2.7.2.1). Catalysed by acetate kinase: BT_3693.
Acetyl phosphate <=> Acetyl-CoA. Acetyl-CoA + Orthophosphate <=> CoA + Acetyl phosphate (R00230, EC 2.3.1.8). Catalysed by phosphate acetyltransferase: BT_3692.
Acetate <=> Acetyl-CoA. ATP + Acetate + CoA <=> AMP + Diphosphate + Acetyl-CoA (R00235, EC 6.2.1.1). Catalysed by acetyl-CoA synthetase: BT_3755.
(2R)-3-Sulfolactate => 3-Sulfopyruvate. (2R)-3-Sulfolactate + NAD+ <=> 3-Sulfopyruvate + NADH + H+ (R07136, EC 1.1.1.37). Catalysed by malate dehydrogenase: BT_2510, BT_3911.
D-Fructose 1,6-bisphosphate => D-Fructose 6-phosphate. D-Fructose 1,6-bisphosphate + H2O <=> D-Fructose 6-phosphate + Orthophosphate (R00762, EC 3.1.3.11). Catalysed by fructose-1,6-bisphosphatase III: BT_1228.
L-Serine => 5,10-Methylenetetrahydromethanopterin. L-Serine + 5,6,7,8-Tetrahydromethanopterin <=> 5,10-Methylenetetrahydromethanopterin + Glycine + H2O (R09099, EC 2.1.2.1). Catalysed by glycine hydroxymethyltransferase: BT_0738.
2-Phospho-D-glycerate <=> 3-Phospho-D-glycerate (R01518, EC 5.4.2.11, 5.4.2.12). Catalysed by 2,3-bisphosphoglycerate-dependent phosphoglycerate mutase: BT_1105, BT_1660; 2,3-bisphosphoglycerate-independent phosphoglycerate mutase: BT_3419; 2,3-bisphosphoglycerate-independent phosphoglycerate mutase: BT_2402.

Compounds on the reference map, across all species
CO2; Pyruvate; Acetyl-CoA; Acetate; Oxaloacetate; Glycine; Glyoxylate; Formate; L-Serine; Formaldehyde; Phosphoenolpyruvate; L-Tyrosine; D-Fructose 6-phosphate; Tetrahydrofolate; Glycerone phosphate; D-Glyceraldehyde 3-phosphate; Methanol; 5,10-Methylenetetrahydrofolate; (S)-Malate; Hydroxypyruvate; Glycerone; 3-Phospho-D-glycerate; D-Ribulose 5-phosphate; Methylamine; Acetyl phosphate; D-Xylulose 5-phosphate; CO; D-Glycerate; 2-Oxoadipate; D-Fructose 1,6-bisphosphate; Tyramine; Dimethylamine; Trimethylamine; Sulfoacetaldehyde; 2-Phospho-D-glycerate; Methanofuran; Coenzyme F420; Formylmethanofuran; O-Phospho-L-serine; S-Formylglutathione; N-Methyl-L-glutamate; Reduced coenzyme F420; Trimethylamine N-oxide; 5,6,7,8-Tetrahydromethanopterin; 5-Formyl-5,6,7,8-tetrahydromethanopterin; Methane; 3-Phosphonooxypyruvate; Coenzyme M; 2-(Methylthio)ethanesulfonate; 5,10-Methenyltetrahydromethanopterin; L-Malyl-CoA; 5,10-Methylenetetrahydromethanopterin; 5-Methyl-5,6,7,8-tetrahydromethanopterin; Coenzyme B; 5-Amino-6-(1-D-ribitylamino)uracil; Coenzyme M 7-mercaptoheptanoylthreonine-phosphate heterodisulfide; 3-Sulfopyruvate; D-arabino-Hex-3-ulose 6-phosphate; (2R)-O-Phospho-3-sulfolactate; (2R)-3-Sulfolactate; S-(Hydroxymethyl)glutathione; (R)-(Homo)2-citrate; 2-Oxopimelate; 2-Oxosuberate; 7-Oxoheptanoic acid; 7-Mercaptoheptanoic acid; 7-Mercaptoheptanoylthreonine; (-)-threo-Iso(homo)2-citrate; (R)-(Homo)3-citrate; (-)-threo-Iso(homo)3-citrate; 5-Methyl-H4SPT; Tetrahydrosarcinapterin; Coenzyme F420-3; Coenzyme F420-1; Coenzyme F420-0; 7,8-Didemethyl-8-hydroxy-5-deazariboflavin; (2S)-Lactyl-2-diphospho-5'-guanosine; (2S)-2-Phospholactate; cis-(Homo)2-aconitate; cis-(Homo)3-aconitate; gamma-Glutamyltyramine; (5-Formylfuran-3-yl)methyl phosphate; [5-(Aminomethyl)furan-3-yl]methyl phosphate; [5-(Aminomethyl)furan-3-yl]methyl diphosphate; (4-{4-[2-(gamma-L-Glutamylamino)ethyl]phenoxymethyl}furan-2-yl)methanamine; 5-Amino-5-(4-hydroxybenzyl)-6-(D-ribitylimino)-5,6-dihydrouracil; Dehydro coenzyme F420-0; Enolpyruvoyl-2-diphospho-5'-guanosine

The pathway described above: Methane metabolism - Bacteroides thetaiotaomicron VPI-5482
KEGG pathway bth00680
Class: Metabolism > Energy metabolism

Methane is metabolized principally by methanotrophs and methanogens in the global carbon cycle. Methanotrophs consume methane as the only source of carbon, while methanogens produce methane as a metabolic byproduct. Methylotrophs, which are microorganisms that can obtain energy for growth by oxidizing one-carbon compounds, such as methanol and methane, are situated between methanotrophs and methanogens. Methanogens can obtain energy for growth by converting a limited number of substrates to methane under anaerobic conditions. Three types of methanogenic pathways are known: CO2 to methane, methanol to methane, and acetate to methane. Methanogens use 2-mercaptoethanesulfonate (CoM; coenzyme M) as the terminal methyl carrier in methanogenesis and have four enzymes for CoM biosynthesis. Coenzyme B-Coenzyme M heterodisulfide reductase (Hdr), requiring for the final reaction steps of methanogenic pathway, is divided into two types: cytoplasmic HdrABC in most methanogens and membrane-bound HdrED in Methanosarcina species. In methanotrophs and methyltrophs methane is oxidized to form formaldehyde, which is at the diverging point for further oxidation to CO2 for energy source and assimilation for biosynthesis. There are three pathways that convert formaldehyde to C2 or C3 compounds: serine pathway, ribulose monophosphate pathway, and xylulose monophosphate pathway. The first two pathways are found in prokaryotes and the third is found in yeast. As a special case of methylotrophs, various amines can be used as carbon sources in trimethylamine metabolism.

Modules complete in this genome
Serine biosynthesis, glycerate-3P => serine (M00020)

Related pathways
Glycolysis / Gluconeogenesis; Pentose phosphate pathway; Glycine, serine and threonine metabolism; Lysine biosynthesis; Glyoxylate and dicarboxylate metabolism; Other carbon fixation pathways; Riboflavin metabolism; Folate biosynthesis; Nitrogen metabolism; Sulfur metabolism
